One subsystem of EMBL GEMs Erwinia billingiae Eb661, a genome-scale metabolic model of Erwinia billingiae Eb661: 6 reactions and 12 genes.
The model file names no subsystems; reactions are grouped by the subsystem or pathway that their identifiers have in BiGG, VMH, KEGG or MetaCyc, so a group may be only a fragment of its pathway.

1. Methylglyoxal synthase, EC 4.2.3.3
   Dihydroxyacetone phosphate -> Methylglyoxal + Phosphate  (cytosol)
   Genes: mgsA or yegS (can also be spontaneous)

2. Aldose reductase (methylglyoxal), EC 1.1.1.-
   H+ + Methylglyoxal + NADPH -> Acetol + NADP+  (cytosol)
   Genes: dkgB or EBC_RS07450 or EBC_RS13875 or mgrA or dkgA

3. D-Lactaldehyde:NAD+ 1-oxidoreductase, EC 1.1.1.79
   H+ + Methylglyoxal + NADH -> D-Lactaldehyde + NAD+  (cytosol)
   Genes: EBC_RS14345

4. Lacaldehyde reductase (R-propane-1,2-diol forming), EC 1.1.1.77
   H+ + D-Lactaldehyde + NADH <-> (R)-Propane-1,2-diol + NAD+  (cytosol)
   Genes: fucO

5. Lactoylglutathione lyase, EC 4.4.1.5
   Reduced glutathione + Methylglyoxal -> (R)-S-Lactoylglutathione  (cytosol)
   Genes: gloA

6. Hydroxyacylglutathione hydrolase, EC 3.1.2.6
   H2O + (R)-S-Lactoylglutathione -> Reduced glutathione + H+ + D-Lactate  (cytosol)
   Genes: gloB or EBC_RS09340

Genes: dkgB, EBC_RS07450, EBC_RS13875, mgrA, dkgA, gloB, EBC_RS09340, EBC_RS14345, fucO, gloA, mgsA, yegS

Subsystem: Methylglyoxal Metabolism